Protein modification > cysteine disulfide formation > endoplasmic reticulum > protein disulfide isomerase (PDI-B)
Solanum lycopersicum, MapMan bin assignment (PLAZA 5.0)

Identifier: 18.12.1.3
Parent bin: Protein modification > cysteine disulfide formation > endoplasmic reticulum

Genes assigned to this bin (2):
- LOC101247779 (protein disulfide-isomerase 5-2)
- LOC101252596 (protein disulfide isomerase-like 5-2)
